Transport, Outer Membrane Porin in Actinomadura flavalba DSM 45200
Subsystem of EMBL GEMs Actinomadura flavalba DSM 45200, a genome-scale metabolic model of Actinomadura flavalba DSM 45200. It holds 91 reactions and 3 genes.
The model file names no subsystems; reactions are grouped by the subsystem or pathway that their identifiers have in BiGG, VMH, KEGG or MetaCyc, so a group may be only a fragment of its pathway.

1. 3 hydroxyphenylacetic acid transport via diffusion extracellular to periplasm (3hoxpactex)
   3 Hydroxyphenylacetic acid [extracellular space] <-> 3 Hydroxyphenylacetic acid [periplasm]
   Genes: WP_018656135.1

2. LalaDgluMdap (tripeptide) transport via diffusion (extracellular to periplasm) (3PEPTtex)
   L-alanine-D-glutamate-meso-2,6-diaminoheptanedioate [extracellular space] <-> L-alanine-D-glutamate-meso-2,6-diaminoheptanedioate [periplasm]

3. LalaDgluMdapDala (pentapeptide) transport via diffusion (extracellular to periplasm) (4PEPTtex)
   L-alanine-D-glutamate-meso-2,6-diaminoheptanedioate-D-alanine [extracellular space] <-> L-alanine-D-glutamate-meso-2,6-diaminoheptanedioate-D-alanine [periplasm]

4. Acetate transport via diffusion (extracellular to periplasm) (ACtex)
   Acetate [extracellular space] <-> Acetate [periplasm]
   Genes: WP_051108834.1

5. Adenine transport via diffusion (extracellular to periplasm) (ADEtex)
   Adenine [extracellular space] <-> Adenine [periplasm]

6. D-alanyl-D-alanine (DalaDala) transport via diffusion (extracellular to periplasm) (ALAALAtex)
   D-Alanyl-D-alanine [extracellular space] <-> D-Alanyl-D-alanine [periplasm]

7. AMP transport via diffusion (extracellular to periplasm) (AMPtex)
   AMP [extracellular space] <-> AMP [periplasm]

8. GlcNAc-anhMurNAc transport via diffusion (extracellular to periplasm) (ANHGMtex)
   N-Acetyl-D-glucosamine(anhydrous)N-Acetylmuramic acid [extracellular space] <-> N-Acetyl-D-glucosamine(anhydrous)N-Acetylmuramic acid [periplasm]

9. L-arginine transport via diffusion (extracellular to periplasm) (ARGtex)
   L-Arginine [extracellular space] <-> L-Arginine [periplasm]

10. Arsenite transport via diffusion (extracellular to periplasm) (ASO3tex)
   Arsenite [extracellular space] <-> Arsenite [periplasm]

11. Butanesulfonate transport via diffusion (extracellular to periplasm) (BUTSO3tex)
   Butanesulfonate [extracellular space] <-> Butanesulfonate [periplasm]
   Genes: WP_051108834.1

12. Butyrate transport via diffusion (extracellular to periplasm) (BUTtex)
   Butyrate (n-C4:0) [extracellular space] <-> Butyrate (n-C4:0) [periplasm]
   Genes: WP_051108834.1

13. Calcium (Ca+2) transport via diffusion (extracellular to periplasm) (CA2tex), EC 3.6.3.8
   Calcium [extracellular space] <-> Calcium [periplasm]
   Genes: WP_051108834.1

14. Cadmium (Cd+2) transport via diffusion (extracellular to periplasm) (CD2tex)
   Cadmium [extracellular space] <-> Cadmium [periplasm]
   Genes: WP_051108834.1

15. Choline transport via diffusion (extracellular to periplasm) (CHLtex)
   Choline [extracellular space] <-> Choline [periplasm]

16. Cellobiose transport transport via diffusion extracellular to periplasm (CLBtex)
   Cellobiose [extracellular space] <-> Cellobiose [periplasm]
   Genes: WP_018656135.1

17. Cellobiose transport via permease (CLBtpp)
   Cellobiose [periplasm] -> Cellobiose [cytosol]

18. Chloride (Cl-1) transport via diffusion (extracellular to periplasm) (CLtex)
   Chloride [extracellular space] <-> Chloride [periplasm]
   Genes: WP_051108834.1

19. CMP transport via diffusion (extracellular to periplasm) (CMPtex)
   CMP [extracellular space] <-> CMP [periplasm]

20. CO2 transport via diffusion (extracellular to periplasm) (CO2tex)
   CO2 [extracellular space] <-> CO2 [periplasm]
   Genes: WP_051108834.1

21. Cobalt (Co+2) transport via diffusion (extracellular to periplasm) (COBALT2tex)
   Co2+ [extracellular space] <-> Co2+ [periplasm]
   Genes: WP_051108834.1

22. L-carnitine transport via diffusion (extracellular to periplasm) (CRNtex)
   L-Carnitine [extracellular space] <-> L-Carnitine [periplasm]

23. Copper (Cu+2) transport via diffusion (extracellular to periplasm) (CU2tex)
   Cu2+ [extracellular space] <-> Cu2+ [periplasm]
   Genes: WP_051108834.1

24. L-cysteine transport via diffusion (extracellular to periplasm) (CYStex)
   L-Cysteine [extracellular space] <-> L-Cysteine [periplasm]

25. Cytidine transport via diffusion (extracellular to periplasm) (CYTDtex)
   Cytidine [extracellular space] <-> Cytidine [periplasm]

26. D-Alanine transport via diffusion (extracellular to periplasm) (DALAtex)
   D-Alanine [extracellular space] <-> D-Alanine [periplasm]

27. DAMP transport via diffusion (extracellular to periplasm) (DAMPtex)
   DAMP [extracellular space] <-> DAMP [periplasm]

28. D-arabinose transport via diffusion (extracellular to periplasm) (DARBtex)
   D Arabinose [extracellular space] <-> D Arabinose [periplasm]
   Genes: WP_018656135.1

29. Decanoate transport via diffusion (extracellular to periplasm) (DCAtex)
   Decanoate (n-C10:0) [extracellular space] <-> Decanoate (n-C10:0) [periplasm]

30. DCMP transport via diffusion (extracellular to periplasm) (DCMPtex)
   DCMP [extracellular space] <-> DCMP [periplasm]

31. DGMP transport via diffusion (extracellular to periplasm) (DGMPtex)
   DGMP [extracellular space] <-> DGMP [periplasm]

32. Deoxyguanosine transport via diffusion (extracellular to periplasm) (DGSNtex)
   Deoxyguanosine [extracellular space] <-> Deoxyguanosine [periplasm]

33. DTMP transport via diffusion (extracellular to periplasm) (DTMPtex)
   DTMP [extracellular space] <-> DTMP [periplasm]

34. Ethanesulfonate transport via diffusion (extracellular to periplasm) (ETHSO3tex)
   Ethanesulfonate [extracellular space] <-> Ethanesulfonate [periplasm]
   Genes: WP_051108834.1

35. Ethanol transport via diffusion (extracellular to periplasm) (ETOHtex)
   Ethanol [extracellular space] <-> Ethanol [periplasm]
   Genes: WP_051108834.1

36. Iron (II) transport via diffusion (extracellular to periplasm) (FE2tex)
   Fe2+ [extracellular space] <-> Fe2+ [periplasm]
   Genes: WP_051108834.1

37. Iron (III) transport via diffusion (extracellular to periplasm) (FE3tex)
   Fe3+ [extracellular space] <-> Fe3+ [periplasm]
   Genes: WP_051108834.1

38. Formate transport via diffusion (extracellular to periplasm) (FORtex)
   Formate [extracellular space] <-> Formate [periplasm]
   Genes: WP_051108834.1

39. Glycerophoglycerol transport via diffusion (extracellular to periplasm) (G3PGtex)
   Glycerophosphoglycerol [extracellular space] <-> Glycerophosphoglycerol [periplasm]

40. Beta D-galactose transport via diffusion (extracellular to periplasm) (GALBDtex)
   Beta D-Galactose [extracellular space] <-> Beta D-Galactose [periplasm]

41. D-galactonate transport via diffusion (extracellular to periplasm) (GALCTNtex)
   D-Galactonate [extracellular space] <-> D-Galactonate [periplasm]

42. D-galacturonate transport via diffusion (extracellular to periplasm) (GALURtex)
   D-Galacturonate [extracellular space] <-> D-Galacturonate [periplasm]
   Genes: WP_051108834.1

43. Glucose transport via diffusion (extracellular to periplasm) (GLCtex)
   D-Glucose [extracellular space] <-> D-Glucose [periplasm]

44. D-glucuronat transport via diffusion (extracellular to periplasm) (GLCURtex)
   D-Glucuronate [extracellular space] <-> D-Glucuronate [periplasm]
   Genes: WP_051108834.1

45. Glycine betaine transport via diffusion (extracellular to periplasm) (GLYBtex)
   Glycine betaine [extracellular space] <-> Glycine betaine [periplasm]

46. Glycerol transport via diffusion (extracellular to periplasm) (GLYCtex)
   Glycerol [extracellular space] <-> Glycerol [periplasm]
   Genes: WP_051108834.1

47. GMP transport via diffusion (extracellular to periplasm) (GMPtex)
   GMP [extracellular space] <-> GMP [periplasm]

48. H2O transport via diffusion (extracellular to periplasm) (H2Otex)
   H2O [extracellular space] <-> H2O [periplasm]
   Genes: WP_018655761.1 or WP_051108834.1 (can also be spontaneous)

49. Hydrogen transport via diffusion (extracellular to periplasm) (H2tex)
   H2 [extracellular space] <-> H2 [periplasm]
   Genes: WP_051108834.1

50. L-histidine transport via diffusion (extracellular to periplasm) (HIStex)
   L-Histidine [extracellular space] <-> L-Histidine [periplasm]

51. Proton transport via diffusion (extracellular to periplasm) (Htex)
   H+ [extracellular space] <-> H+ [periplasm]
   Genes: WP_051108834.1

52. Hypoxanthine transport via diffusion (extracellular to periplasm) (HYXNtex)
   Hypoxanthine [extracellular space] <-> Hypoxanthine [periplasm]
   Genes: WP_051108834.1

53. L-isoleucine transport via diffusion (extracellular to periplasm) (ILEtex)
   L-Isoleucine [extracellular space] <-> L-Isoleucine [periplasm]
   Genes: WP_051108834.1

54. IMP transport via diffusion (extracellular to periplasm) (IMPtex)
   IMP [extracellular space] <-> IMP [periplasm]

55. Isethionate transport via diffusion (extracellular to periplasm) (ISETACtex)
   Isethionic acid [extracellular space] <-> Isethionic acid [periplasm]
   Genes: WP_051108834.1

56. Potassium transport via diffusion (extracellular to periplasm) (Ktex)
   Potassium [extracellular space] <-> Potassium [periplasm]
   Genes: WP_051108834.1

57. L-leucine transport via diffusion (extracellular to periplasm) (LEUtex)
   L-Leucine [extracellular space] <-> L-Leucine [periplasm]
   Genes: WP_051108834.1

58. L-lysine transport via diffusion (extracellular to periplasm) (LYStex)
   L-Lysine [extracellular space] <-> L-Lysine [periplasm]
   Genes: WP_051108834.1

59. Melibiose transport via diffusion (extracellular to periplasm) (MELIBtex)
   Melibiose [extracellular space] <-> Melibiose [periplasm]

60. Methanol transport via diffusion (extracellular to periplasm) (MEOHtex)
   Methanol [extracellular space] <-> Methanol [periplasm]
   Genes: WP_051108834.1

61. L-methionine transport via diffusion (extracellular to periplasm) (METtex)
   L-Methionine [extracellular space] <-> L-Methionine [periplasm]

62. Magnesium (Mg+2) transport via diffusion (extracellular to periplasm) (MG2tex)
   Magnesium [extracellular space] <-> Magnesium [periplasm]
   Genes: WP_051108834.1

63. Manganese (Mn+2) transport via diffusion (extracellular to periplasm) (MNtex)
   Mn2+ [extracellular space] <-> Mn2+ [periplasm]
   Genes: WP_051108834.1

64. Molybdate transport via diffusion (extracellular to periplasm) (MOBDtex)
   Molybdate [extracellular space] <-> Molybdate [periplasm]
   Genes: WP_051108834.1

65. Methanesulfonate transport via diffusion (extracellular to periplasm) (MSO3tex)
   Methanesulfonate [extracellular space] <-> Methanesulfonate [periplasm]
   Genes: WP_051108834.1

66. Sodium transport via diffusion (extracellular to periplasm) (NAtex)
   Sodium [extracellular space] <-> Sodium [periplasm]
   Genes: WP_051108834.1

67. Ammonia transport via diffusion (extracellular to periplasm) (NH4tex)
   Ammonium [extracellular space] <-> Ammonium [periplasm]
   Genes: WP_051108834.1 (can also be spontaneous)

68. Nickel transport via diffusion (extracellular to periplasm) (NI2tex)
   Nickel [extracellular space] <-> Nickel [periplasm]
   Genes: WP_051108834.1

69. Nitrite transport via diffusion (extracellular to periplasm) (NO2tex)
   Nitrite [extracellular space] <-> Nitrite [periplasm]
   Genes: WP_051108834.1

70. Nitrate transport via diffusion (extracellular to periplasm) (NO3tex)
   Nitrate [extracellular space] <-> Nitrate [periplasm]
   Genes: WP_051108834.1

71. Octanoate transport via diffusion (extracellular to periplasm) (OCTAtex)
   Octanoate (n-C8:0) [extracellular space] <-> Octanoate (n-C8:0) [periplasm]

72. Phosphate transport via diffusion (extracellular to periplasm) (PItex)
   Phosphate [extracellular space] <-> Phosphate [periplasm]
   Genes: WP_051108834.1

73. Propionate transport via diffusion (PPAtex)
   Propionate (n-C3:0) [extracellular space] <-> Propionate (n-C3:0) [periplasm]
   Genes: WP_051108834.1

74. Putrescine transport via diffusion (extracellular to periplasm) (PTRCtex)
   Putrescine [extracellular space] <-> Putrescine [periplasm]

75. Pyruvate transport via diffusion (extracellular to periplasm) (PYRtex)
   Pyruvate [extracellular space] <-> Pyruvate [periplasm]
   Genes: WP_051108834.1

76. Raffinose transport transport via diffusion extracellular to periplasm (RAFFtex)
   Raffinose [extracellular space] <-> Raffinose [periplasm]
   Genes: WP_018656135.1

77. Ribose transport via diffusion (extracellular to periplasm) (RIBtex)
   D-Ribose [extracellular space] <-> D-Ribose [periplasm]

78. Salicin transport transport via diffusion extracellular to periplasm (SALCNtex)
   Salicin [extracellular space] <-> Salicin [periplasm]
   Genes: WP_018656135.1

79. Sulfate transport via diffusion (extracellular to periplasm) (SO4tex)
   Sulfate [extracellular space] <-> Sulfate [periplasm]
   Genes: WP_051108834.1

80. Sulfoaceate transport via diffusion (extracellular to periplasm) (SULFACtex)
   Sulfoacetate [extracellular space] <-> Sulfoacetate [periplasm]
   Genes: WP_051108834.1

81. D-tartrate transport via diffusion (extracellular to periplasm) (TARTRDtex)
   D-tartrate [extracellular space] <-> D-tartrate [periplasm]

82. Taurine transport via diffusion (extracellular to periplasm) (TAURtex)
   Taurine [extracellular space] <-> Taurine [periplasm]
   Genes: WP_051108834.1

83. Thymidine transport via diffusion (extracellular to periplasm) (THMDtex)
   Thymidine [extracellular space] <-> Thymidine [periplasm]

84. UMP transport via diffusion (extracellular to periplasm) (UMPtex)
   UMP [extracellular space] <-> UMP [periplasm]

85. Uracil transport via diffusion (extracellular to periplasm) (URAtex)
   Uracil [extracellular space] <-> Uracil [periplasm]

86. L-valine transport via diffusion (extracellular to periplasm) (VALtex)
   L-Valine [extracellular space] <-> L-Valine [periplasm]
   Genes: WP_051108834.1

87. XMP transport via diffusion (extracellular to periplasm) (XMPtex)
   Xanthosine 5'-phosphate [extracellular space] <-> Xanthosine 5'-phosphate [periplasm]

88. Xanthosine transport via diffusion (extracellular to periplasm) (XTSNtex)
   Xanthosine [extracellular space] <-> Xanthosine [periplasm]

89. D-xylose transport via diffusion (extracellular to periplasm) (XYLtex)
   D-Xylose [extracellular space] <-> D-Xylose [periplasm]

90. L-xylulose transport via diffusion (extracellular to periplasm) (XYLUtex)
   L-Xylulose [extracellular space] <-> L-Xylulose [periplasm]

91. Zinc (Zn+2) transport via diffusion (extracellular to periplasm) (Zn2tex)
   Zinc [extracellular space] <-> Zinc [periplasm]
   Genes: WP_051108834.1